Monobactam biosynthesis - Acutalibacter muris
KEGG pathway amur00261
Organism: Acutalibacter muris (Prokaryotes > Bacteria > Clostridia > Acutalibacter)
The steps and any description are KEGG's general ones. This genome's genes are matched to them by orthology.
Class: Metabolism > Biosynthesis of other secondary metabolites

Monobactams are beta-lactam antibiotics containing a monocyclic beta-lactam nucleus, which is structurally different from penicillin and cephalosporin core structures with another fused ring. This diagram shows biosynthesis of nocardicin A, a naturally occurring monobactam, via the pentapeptide formed by condensation of L-4-hydroxyphenylglycine (L-pHPG), L-arginine and L-serine. Other naturally occurring monobactams are also shown but the biosynthetic pathway is not yet fully characterized. Sulfazecin and other 3-aminomonobactamic acid derivatives are derived from serine or threonine, and tabtoxinine-beta-lactam is a phytotoxin. Aztreonam, a synthetic monobactam originally isolated as SQ 26,180 from Chromobacterium violaceum, is the first clinically used monobactam.

## Reactions
L-Aspartate => 4-Phospho-L-aspartate. ATP + L-Aspartate <=> ADP + 4-Phospho-L-aspartate (R00480, EC 2.7.2.4). Catalysed by aspartate kinase: ADH66_06385.
Pyruvate + L-Aspartate 4-semialdehyde => (2S,4S)-4-Hydroxy-2,3,4,5-tetrahydrodipicolinate. L-Aspartate 4-semialdehyde + Pyruvate <=> (2S,4S)-4-Hydroxy-2,3,4,5-tetrahydrodipicolinate + H2O (R10147, EC 4.3.3.7). Catalysed by 4-hydroxy-tetrahydrodipicolinate synthase: ADH66_08095, ADH66_10270.
(2S,4S)-4-Hydroxy-2,3,4,5-tetrahydrodipicolinate => 2,3,4,5-Tetrahydrodipicolinate. 2,3,4,5-Tetrahydrodipicolinate + NAD+ + H2O <=> (2S,4S)-4-Hydroxy-2,3,4,5-tetrahydrodipicolinate + NADH + H+ (R04198, EC 1.17.1.8). Catalysed by 4-hydroxy-tetrahydrodipicolinate reductase: ADH66_10275.
(2S,4S)-4-Hydroxy-2,3,4,5-tetrahydrodipicolinate => 2,3,4,5-Tetrahydrodipicolinate. 2,3,4,5-Tetrahydrodipicolinate + NADP+ + H2O <=> (2S,4S)-4-Hydroxy-2,3,4,5-tetrahydrodipicolinate + NADPH + H+ (R04199, EC 1.17.1.8). Catalysed by 4-hydroxy-tetrahydrodipicolinate reductase: ADH66_10275.

## Other genes on the map
ADH66_10265: aspartate-semialdehyde dehydrogenase [K00133; EC 1.2.1.11]
